tRNA modification in Dokdonia 4H-3-7-5

Genome GCF_000212355.1 (Bacteroidota); 36 of 67 orthologous groups present.

- DusA, tRNA-dihydrouridine synthase (COG0042; EC 1.3.1.91): KRODI_RS03360 (WP_013750164.1, 330 aa), KRODI_RS14195 (WP_013752315.1, 318 aa)
  (1) 5,6-dihydrouridine(20) in tRNA + NADP(+) = uridine(20) in tRNA + NADPH + H(+). (2) 5,6-dihydrouridine(20) in tRNA + NAD(+) = uridine(20) in tRNA + NADH + H(+)
- MiaA, tRNA A37 N6-isopentenylltransferase MiaA (COG0324; EC 2.5.1.75): KRODI_RS02060 (WP_013749908.1, 303 aa)
  adenosine(37) in tRNA + dimethylallyl diphosphate = N(6)-dimethylallyladenosine(37) in tRNA + diphosphate
- MiaB, tRNA A37 methylthiotransferase MiaB (COG0621; EC 2.8.4.3): KRODI_RS08390 (WP_013751166.1, 483 aa), KRODI_RS09675 (WP_041295882.1, 450 aa), KRODI_RS10785 (WP_013751638.1, 447 aa)
  N(6)-dimethylallyladenosine(37) in tRNA + (sulfur carrier)-SH + AH2 + 2 S-adenosyl-L-methionine = 2-methylsulfanyl-N(6)-dimethylallyladenosine(37) in tRNA + (sulfur carrier)-H + 5'-deoxyadenosine + L-methionine + A + S-adenosyl-L-homocysteine + 2 H(+)
- MiaE, tRNA isopentenyl-2-thiomethyl-A37 hydroxylase MiaE (COG4445): KRODI_RS14410 (WP_041295959.1, 193 aa)
- TsaB, tRNA A37 threonylcarbamoyladenosine modification protein TsaB (COG1214): KRODI_RS07995 (WP_013751089.1, 225 aa)
- TsaC, tRNA A37 threonylcarbamoyladenosine synthetase subunit TsaC/SUA5/YrdC (COG0009; EC 2.7.7.87): KRODI_RS00425 (WP_013749585.1, 205 aa), KRODI_RS14850 (WP_013752446.1, 186 aa)
  L-threonine + hydrogencarbonate + ATP = L-threonylcarbamoyladenylate + diphosphate + H2O
- TsaD, tRNA A37 threonylcarbamoyltransferase TsaD (COG0533; EC 2.3.1.234): KRODI_RS14275 (WP_013752331.1, 346 aa)
  L-threonylcarbamoyladenylate + adenosine(37) in tRNA = N(6)-L-threonylcarbamoyladenosine(37) in tRNA + AMP + H(+)
- TsaE, tRNA A37 threonylcarbamoyladenosine biosynthesis protein TsaE (COG0802): KRODI_RS12740 (WP_315897941.1, 133 aa)
- Bud32, tRNA A37 threonylcarbamoyltransferase component Bud32 (COG3642): KRODI_RS14845 (WP_013752445.1, 251 aa)
- TrmB, tRNA G46 N7-methylase TrmB (COG0220; EC 2.1.1.33): KRODI_RS07340 (WP_013750960.1, 224 aa)
  guanosine(46) in tRNA + S-adenosyl-L-methionine = N(7)-methylguanosine(46) in tRNA + S-adenosyl-L-homocysteine
- TrmD, tRNA G37 N-methylase TrmD (COG0336; EC 2.1.1.228): KRODI_RS00930 (WP_013749686.1, 225 aa)
  guanosine(37) in tRNA + S-adenosyl-L-methionine = N(1)-methylguanosine(37) in tRNA + S-adenosyl-L-homocysteine + H(+)
- MnmA, tRNA U34 2-thiouridine synthase MnmA/TrmU, contains the PP-loop ATPase domain (COG0482; EC 2.8.1.13): KRODI_RS00125 (WP_013749524.1, 397 aa)
  S-sulfanyl-L-cysteinyl-[protein] + uridine(34) in tRNA + AH2 + ATP = 2-thiouridine(34) in tRNA + L-cysteinyl-[protein] + A + AMP + diphosphate + H(+)
- MnmC, tRNA U34 5-methylaminomethyl-2-thiouridine-forming methyltransferase MnmC (COG4121; EC 2.1.1.61): KRODI_RS03595 (WP_013750210.1, 227 aa)
  5-aminomethyl-2-thiouridine(34) in tRNA + S-adenosyl-L-methionine = 5-methylaminomethyl-2-thiouridine(34) in tRNA + S-adenosyl-L-homocysteine + H(+)
- MnmE, tRNA U34 5-carboxymethylaminomethyl modifying GTPase MnmE/TrmE (COG0486): KRODI_RS13785 (WP_013752233.1, 462 aa)
- MnmG, tRNA U34 5-carboxymethylaminomethyl modifying enzyme MnmG/GidA (COG0445): KRODI_RS05870 (WP_013750666.1, 625 aa)
- PcnB, tRNA nucleotidyltransferase/poly(A) polymerase (COG0617; EC 2.7.7.72): KRODI_RS14855 (WP_013752447.1, 471 aa)
  a tRNA precursor + 2 CTP + ATP = a tRNA with a 3' CCA end + 3 diphosphate
- QueA, S-adenosylmethionine:tRNA-ribosyltransferase-isomerase (queuine synthetase) (COG0809; EC 2.4.99.17): KRODI_RS02460 (WP_013749988.1, 349 aa)
  7-aminomethyl-7-carbaguanosine(34) in tRNA + S-adenosyl-L-methionine = epoxyqueuosine(34) in tRNA + adenine + L-methionine + 2 H(+)
- QueD, 6-pyruvoyl-tetrahydropterin synthase (COG0720; EC 4.1.2.50): KRODI_RS00535 (WP_013749607.1, 136 aa), KRODI_RS05385 (WP_013750569.1, 150 aa)
  7,8-dihydroneopterin 3'-triphosphate + H2O = 6-carboxy-5,6,7,8-tetrahydropterin + triphosphate + acetaldehyde + 2 H(+)
- QueE, 7-carboxy-7-deazaguanine synthase NrdG/QueE (COG0602; EC:4.3.99.3): KRODI_RS09620 (WP_013751413.1, 213 aa)
  6-carboxy-5,6,7,8-tetrahydropterin + H(+) = 7-carboxy-7-carbaguanine + NH4(+)
- QueG, Epoxyqueuosine reductase QueG (queuosine biosynthesis) (COG1600; EC 1.17.99.6): KRODI_RS07830 (WP_144785105.1, 308 aa)
  epoxyqueuosine(34) in tRNA + AH2 = queuosine(34) in tRNA + A + H2O
- SpoU, tRNA G18 (ribose-2'-O)-methylase SpoU (COG0566; EC 2.1.1.34): KRODI_RS02405 (WP_316927811.1, 221 aa), KRODI_RS08710 (WP_013751232.1, 153 aa), KRODI_RS08720 (WP_013751234.1, 178 aa), KRODI_RS09090 (WP_013751307.1, 244 aa), KRODI_RS11465 (WP_013751764.1, 261 aa), KRODI_RS12995 (WP_013752070.1, 218 aa), KRODI_RS14055 (WP_083811808.1, 142 aa)
  guanosine(18) in tRNA + S-adenosyl-L-methionine = 2'-O-methylguanosine(18) in tRNA + S-adenosyl-L-homocysteine + H(+)
- TadA, tRNA(Arg) A34 adenosine deaminase TadA (COG0590; EC 3.5.4.33): KRODI_RS07620 (WP_013751015.1, 149 aa), KRODI_RS13355 (WP_013752146.1, 147 aa)
  adenosine(34) in tRNA + H2O + H(+) = inosine(34) in tRNA + NH4(+)
- RluF, tRNA(Tyr)-35 pseudouridylate synthase RluF (COG1187): KRODI_RS07645 (WP_013751020.1, 296 aa), KRODI_RS13610 (WP_013752199.1, 191 aa), KRODI_RS14080 (WP_013752292.1, 260 aa)
- Tgt, Queuine/archaeosine tRNA-ribosyltransferase (COG0343; EC 2.4.2.29): KRODI_RS08985 (WP_013751286.1, 376 aa)
  7-aminomethyl-7-carbaguanine + guanosine(34) in tRNA = 7-aminomethyl-7-carbaguanosine(34) in tRNA + guanine
- TilS, tRNA(Ile)-lysidine synthase TilS/MesJ or tRNA-C32 2-thiocytidine synthase TtcA (COG0037; EC 6.3.4.19;EC 2.8.1.-): KRODI_RS01705 (WP_013749841.1, 435 aa)
  cytidine(34) in tRNA(Ile2) + L-lysine + ATP = lysidine(34) in tRNA(Ile2) + AMP + diphosphate + H(+)
- Trm4, tRNA-C34 or C48 C5-methylase Trm4/Trm9 (COG0144; EC:2.1.1.229;EC 2.1.1.-): KRODI_RS13675 (WP_013752211.1, 403 aa)
  5-(carboxymethyl)uridine(34) in tRNA + S-adenosyl-L-methionine = 5-(2-methoxy-2-oxoethyl)uridine(34) in tRNA + S-adenosyl-L-homocysteine
- TrmA, tRNA/tmRNA/rRNA uracil-C5-methylase, TrmA/RlmC/RlmD family (COG2265; EC 2.1.1.35;EC 2.1.1.189;EC 2.1.1.190): KRODI_RS10630 (WP_013751609.1, 470 aa), KRODI_RS14065 (WP_013752289.1, 393 aa)
  uridine(54) in tRNA + S-adenosyl-L-methionine = 5-methyluridine(54) in tRNA + S-adenosyl-L-homocysteine + H(+); uridine(747) in 23S rRNA + S-adenosyl-L-methionine = 5-methyluridine(747) in 23S rRNA + S-adenosyl-L-homocysteine + H(+); uridine(1939) in 23S rRNA + S-adenosyl-L-methionine = 5-methyluridine(1939) in 23S rRNA + S-adenosyl-L-homocysteine + H(+)
- CmoB, tRNA-U34 carboxymethyltransferase CmoB (COG0500; EC 2.5.1.-): KRODI_RS02595 (WP_013750016.1, 224 aa), KRODI_RS04545 (WP_013750401.1, 196 aa)
- CmoM, tRNA-U34 5-carboxymethoxyuridine methylase CmoM (COG2227; EC:2.1.1.-): KRODI_RS00160 (WP_013749531.1, 236 aa), KRODI_RS05875 (WP_013750667.1, 277 aa), KRODI_RS08855 (WP_013751260.1, 267 aa), KRODI_RS12665 (WP_013752008.1, 235 aa)
- TapT, tRNA-U47 aminocarboxypropyltransferase TapT (COG1187; EC:2.5.1.25): KRODI_RS07645 (WP_013751020.1, 296 aa), KRODI_RS13610 (WP_013752199.1, 191 aa), KRODI_RS14080 (WP_013752292.1, 260 aa)
  a uridine in tRNA + S-adenosyl-L-methionine = a 3-[(3S)-3-amino-3-carboxypropyl]uridine in tRNA + S-methyl-5'-thioadenosine + H(+)
- TrmL, tRNA(Leu) C34 or U34 (ribose-2'-O)-methylase TrmL, contains SPOUT domain (COG0219; EC 2.1.1.207): KRODI_RS09705 (WP_041295673.1, 151 aa)
  (1) cytidine(34) in tRNA + S-adenosyl-L-methionine = 2'-O-methylcytidine(34) in tRNA + S-adenosyl-L-homocysteine + H(+). (2) 5-carboxymethylaminomethyluridine(34) in tRNA(Leu) + S-adenosyl-L-methionine = 5-carboxymethylaminomethyl-2'-O-methyluridine(34) in tRNA(Leu) + S-adenosyl-L-homocysteine + H(+)
- TrmN6, tRNA1(Val) A37 N6-methylase TrmN6 (COG4123; EC 2.1.1.223): KRODI_RS04245 (WP_237699381.1, 234 aa)
  adenosine(37) in tRNA1(Val) + S-adenosyl-L-methionine = N(6)-methyladenosine(37) in tRNA1(Val) + S-adenosyl-L-homocysteine + H(+)
- TrmR, tRNA 5-hydroxyU34 O-methylase TrmR/YrrM (COG4122; EC 2.1.1.-): KRODI_RS09565 (WP_013751402.1, 213 aa), KRODI_RS10215 (WP_013751532.1, 259 aa)
- Trm14, tRNA-G6 N2-methylase Trm14 (COG0116; EC 2.1.1.256): KRODI_RS10615 (WP_013751606.1, 383 aa)
  guanosine(6) in tRNA + S-adenosyl-L-methionine = N(2)-methylguanosine(6) in tRNA + S-adenosyl-L-homocysteine + H(+)
- TruA, tRNA-U38,U39,U40 pseudouridine synthase TruA (COG0101; EC 5.4.99.12): KRODI_RS00840 (WP_013749668.1, 257 aa), KRODI_RS12425 (WP_013751960.1, 259 aa)
  uridine(38/39/40) in tRNA = pseudouridine(38/39/40) in tRNA
- TruB, tRNA-U55 pseudouridine synthase TruB (COG0130; EC 5.4.99.25): KRODI_RS06305 (WP_013750753.1, 235 aa)
  uridine(55) in tRNA = pseudouridine(55) in tRNA
Not found in this genome: TcdA (COG1179), Pcc1 (COG2892), Trm11 (COG1041), QueC (COG0603), QueFC (COG0780), CCA1 (COG1746), Cgi121 (COG1617), Gcd14 (COG2519), Pus10 (COG1258), SEN2 (COG1676), SelU (COG2603), Tan1 (COG1818), Thg1 (COG4021), TiaS (COG1571), TmcA (COG1444), TmcAL (COG1323), Trl1 (COG5324), Trm5 (COG2520), Trm7 (COG0293), TrmFO (COG1206), TrmJ (COG0565), Dcm (COG0270), TrmK (COG2384), TrmO (COG1720), TrmY (COG1901), Trm1 (COG1867), Trm10 (COG2419), TruD (COG0585), Tyw1 (COG0731), Tyw3 (COG1590),  (COG2117)
